One subsystem of EMBL GEMs Bartonella doshiae NCTC 12862 ATCC 700133, a genome-scale metabolic model of Bartonella doshiae NCTC 12862 ATCC 700133: 9 reactions.
The model file names no subsystems; reactions are grouped by the subsystem or pathway that their identifiers have in BiGG, VMH, KEGG or MetaCyc, so a group may be only a fragment of its pathway.

1. FASm220
   3 H+ + (S)-Methylmalonyl-CoA + 2 Nicotinamide adenine dinucleotide phosphate - reduced + Arachidic acid → CO2 + Coenzyme A + H2O + 2 Nicotinamide adenine dinucleotide phosphate + Methyl behenic acid  (cytosol)

2. FASm240
   3 H+ + (S)-Methylmalonyl-CoA + 2 Nicotinamide adenine dinucleotide phosphate - reduced + Methyl behenic acid → CO2 + Coenzyme A + H2O + 2 Nicotinamide adenine dinucleotide phosphate + Dimethyl lignoceric acid  (cytosol)

3. FASm260
   3 H+ + (S)-Methylmalonyl-CoA + 2 Nicotinamide adenine dinucleotide phosphate - reduced + Dimethyl lignoceric acid → CO2 + Coenzyme A + H2O + 2 Nicotinamide adenine dinucleotide phosphate + Tri-methyl hexacosanoate  (cytosol)

4. FASm280
   3 H+ + (S)-Methylmalonyl-CoA + 2 Nicotinamide adenine dinucleotide phosphate - reduced + Tri-methyl hexacosanoate → CO2 + Coenzyme A + H2O + 2 Nicotinamide adenine dinucleotide phosphate + Tetra-methyl octacosanoate  (cytosol)

5. PDIMAS
   2 H+ + 2 Tetra-methyl octacosanoate + Phthiocerol A → 2 H2O + Phthiocerol dimycocerosate A (Mtb)  (cytosol)

6. PREPTHS
   14 H+ + 2 Malonyl-CoA + 2 (S)-Methylmalonyl-CoA + 10 Nicotinamide adenine dinucleotide phosphate - reduced + Eicosanoyl-ACP (n-C20:0) → 2 CO2 + 4 Coenzyme A + 5 H2O + 10 Nicotinamide adenine dinucleotide phosphate + Phthiocerol precursor bound ACP  (cytosol)

7. PREPHACPH
   H2O + Phthiocerol precursor bound ACP → Acyl carrier protein + H+ + Phthiocerol precursor  (cytosol)

8. PHTHDLS
   H+ + Phthiocerol precursor → CO2 + Phthiodolone  (cytosol)

9. PHTHS
   S-Adenosyl-L-methionine + Nicotinamide adenine dinucleotide phosphate - reduced + Phthiodolone → S-Adenosyl-L-homocysteine + Nicotinamide adenine dinucleotide phosphate + Phthiocerol A  (cytosol)

Subsystem: Membrane Metabolism